GDP-alpha-D-mannose biosynthesis in Plasmodium berghei ANKA

Class: Nucleotide-sugar biosynthesis. Proteins placed by automatic annotation (unreviewed entries).

Sub-pathway: alpha-D-mannose 1-phosphate from D-fructose 6-phosphate
Step 2 of 2: phosphomannomutase (EC 5.4.2.8). Genes: PBANKA_0501700 (A0A509AKX8)
  alpha-D-mannose 1-phosphate = D-mannose 6-phosphate [RHEA:11140]

Not placed at a step:
Other members. Genes: PBANKA_1022300 (A0A509AKZ1), PBANKA_1228400 (A0A509ANG4)
